Gluconeogenesis in Brucella grignonensis

Class: Carbohydrate biosynthesis. Proteins placed by automatic annotation (unreviewed entries).

Member: glucose-6-phosphate isomerase (EC 5.3.1.9). Genes: pgi (CEV33_2233, A0A256F7C1)
  alpha-D-glucose 6-phosphate = beta-D-fructose 6-phosphate [RHEA:11816]
Member: triose-phosphate isomerase (EC 5.3.1.1). Genes: CEV33_1170 (A0A256FCJ4), tpiA (CEV33_0169, A0A256FMQ4)
  D-glyceraldehyde 3-phosphate = dihydroxyacetone phosphate [RHEA:18585]
Member: phosphoenolpyruvate carboxykinase (ATP) (EC 4.1.1.49). Genes: pckA (CEV33_1580, A0A256FBG5)
  oxaloacetate + ATP = phosphoenolpyruvate + ADP + CO2 [RHEA:18617]
Member: pyruvate carboxylase (EC 6.4.1.1). Genes: pyc (CEV33_0950, A0A256FEY2)
  hydrogencarbonate + pyruvate + ATP = oxaloacetate + ADP + phosphate + H(+) [RHEA:20844]
